Organism: Aquilegia oxysepala
Source: MapMan bin assignment (PLAZA 5.0)

Component (1):
Aqoxy4G02818

Component (1):
Aqoxy2G04184

MapMan bin: Nucleotide metabolism > purines > catabolism > NSH1-NSH2 nucleoside hydrolase heterodimer
Identifier: 6.1.5.3
Parent bin: Nucleotide metabolism > purines > catabolism
Child terms with annotated genes: Nucleotide metabolism > purines > catabolism > NSH1-NSH2 nucleoside hydrolase heterodimer > component NSH1 (1); Nucleotide metabolism > purines > catabolism > NSH1-NSH2 nucleoside hydrolase heterodimer > component NSH2 (1)
